Pathway: RNA degradation - Natrinema pallidum
KEGG pathway npl03018
Organism: Natrinema pallidum (Prokaryotes > Archaea > Methanobacteriota > Natrinema)
Projected from a reference pathway through KEGG orthologs, so not all of it need apply to this organism.
Class: Genetic Information Processing > Folding, sorting and degradation

## Genes
- FGF80_03225: phosphopyruvate hydratase [K01689; EC 4.2.1.11]
- FGF80_06995: VacB/RNase II family 3'-5' exoribonuclease [K12573; EC 3.1.13.1]
- FGF80_03280: ribonuclease J [K12574; EC 3.1.-.-]
- FGF80_15490: RNase J family beta-CASP ribonuclease [K12574; EC 3.1.-.-]
- dnaK (FGF80_03475): molecular chaperone DnaK [K04043]
